Peptidoglycan biosynthesis in Mogibacterium diversum
Subsystem of 114527.3 (emmamglass/ProbioticsAndWomensHealth), a genome-scale metabolic model of Mogibacterium diversum. It holds 6 reactions and 9 genes.
The model file names no subsystems; reactions are grouped by the subsystem or pathway that their identifiers have in BiGG, VMH, KEGG or MetaCyc, so a group may be only a fragment of its pathway.
Gene identifiers with a prefix, such as mdv:C5Q96_02375, appear to be sequence matches in KEGG and can belong to other species.

- Bactoprenyl diphosphate + H2O => Undecaprenylphosphate + Phosphate + 2 H+ in the cytosol. Undecaprenyl-diphosphate phosphohydrolase (EC 3.6.1.27), encoded by mdv:C5Q96_02375 or rch:RUM_16780.
- UDPMurAc(oyl-L-Ala-D-gamma-Glu-L-Lys-D-Ala-D-Ala) + Undecaprenylphosphate <=> MurAc(oyl-L-Ala-D-gamma-Glu-L-Lys-D-Ala-D-Ala)-diphospho- undecaprenol + UMP in the cytosol. Udpmurac(Oyl-L-Ala-D-Gamma-Glu-L-Lys-D-Ala-D-Ala):Undecaprenyl-Phosphate Phospho-N-Acetylmuramoyl-Pentapeptide-Transferase (EC 2.7.8.13), encoded by mdv:C5Q96_01620.
- Undecaprenylphosphate + UDP-N-acetylmuramoyl-L-alanyl-D-glutamyl-6-carboxy-L-lysyl-D-alanyl- D-alanine <=> UMP + Undecaprenyl-diphospho-N-acetylmuramoyl-L-alanyl-D-glutamyl-meso-2-6-diaminopimeloyl-D-alanyl-D-alanine in the cytosol. Udp-N-Acetylmuramoyl-L-Alanyl-Gamma-D-Glutamyl-Meso-2,6-Diaminopimeloyl-D-Alanyl-D-Alanine:Undecaprenyl-Phosphate Phospho-N-Acetylmuramoyl-Pentapeptide-Transferase (EC 2.7.8.13), encoded by mdv:C5Q96_01620.
- Undecaprenyl-diphospho-N-acetylmuramoyl-L-alanyl-D-glutamyl-meso-2-6-diaminopimeloyl-D-alanyl-D-alanine + UDP-N-acetylglucosamine <=> Undecaprenyl-diphospho-N-acetylmuramoyl--N-acetylglucosamine-L-ala-D-glu-meso-2-6-diaminopimeloyl-D-ala-D-ala + UDP in the cytosol. Udp-N-Acetyl-D-Glucosamine:Undecaprenyl-Diphospho-N-Acetylmuramoyl-L-Alanyl-Gamma-D-Glutamyl-Meso-2,6-Diaminopimeloyl-D-Alanyl-D-Alanine 4-Beta-N-Acetylglucosaminlytransferase (EC 2.4.1.227), encoded by mdv:C5Q96_01635 or lxy:O159_16300.
- MurAc(oyl-L-Ala-D-gamma-Glu-L-Lys-D-Ala-D-Ala)-diphospho- undecaprenol + UDP-N-acetylglucosamine <=> Undecaprenyl-diphospho-N-acetylmuramoyl-(N-acetylglucosamine)-L-alanyl-gamma-D-glutamyl-L-lysyl-D-alanyl-D-alanine + UDP in the cytosol. Udp-N-Acetyl-D-Glucosamine:N-Acetyl-Alpha-D-Muramyl(Oyl-L-Ala-Gamma-D-Glu-L-Lys-D-Ala-D-Ala)-Diphosphoundecaprenol 4-Beta-N-Acetylglucosaminlytransferase (EC 2.4.1.227), encoded by mdv:C5Q96_01635 or lxy:O159_16300.
- UDP-N-acetylmuramoyl-L-alanyl-D-glutamyl-L-lysine + ATP + Ala-Ala <=> UDP-N-acetylmuramoyl-L-alanyl-D-glutamyl-L-lysyl-D-alanyl-D-alanine + ADP + Phosphate + H+ in the cytosol. Udp-N-Acetylmuramoyl-L-Alanyl-D-Glutamyl-L-Lysine:Alanyl-D-Alanine Ligase (Adp-Forming) (EC 6.3.2.10), encoded by hmo:HM1_1592 or slac:SKTS_14590 or halk:CUU95_12670 or mdv:C5Q96_01615.